MapMan bin: secondary metabolism > unspecified
Species: Eucalyptus grandis
Database: MapMan bin assignment (MapMan 3, Phytozome 201)
Identifier: 16.99.1004
Parent bin: secondary metabolism > unspecified

Genes assigned to this bin (1):
- 4-(methylamino)benzoate
